Fructose metabolism

Organism: Sus scrofa
Source: Reactome R-SSC-5652084; GO: fructose metabolic process (GO:0006000)

Inferred computationally, by protein orthology, from the curated human pathway; names of forms and residue numbers follow that pathway's proteins.

References, PMID: 23493540, 13093749, 24666553, 23493538, 14401391, 26199742, 25639270, 8213607, 18220710, 5823111

Parent pathway: Carbohydrate metabolism
Sub-pathways:
- Fructose catabolism
- Fructose biosynthesis

Members (sub-pathways included) (6): AKR1B1, ALDH1A1, ALDOB, GLYCTK, SORD, TKFC